Organism: Mesorhizobium kowhaii. Proteins placed by automatic annotation (unreviewed entries).

Member: glycine hydroxymethyltransferase (EC 2.1.2.1); D-alanine 2-hydroxymethyltransferase (EC 2.1.2.7). Genes: glyA (B5V02_32385, A0A2W7BV04), glyA (B5V02_19230, A0A2W7CSW7)
  (6R)-5,10-methylene-5,6,7,8-tetrahydrofolate + glycine + H2O = (6S)-5,6,7,8-tetrahydrofolate + L-serine [RHEA:15481]
  (6R)-5,10-methylene-5,6,7,8-tetrahydrofolate + D-alanine + H2O = 2-methylserine + (6S)-5,6,7,8-tetrahydrofolate [RHEA:10064]
Member: methylenetetrahydrofolate reductase (NADH) (EC 1.5.1.54); methylenetetrahydrofolate reductase [NAD(P)H] (EC 1.5.1.20). Genes: B5V02_29095 (A0A2W7BWD3), B5V02_08290 (A0A2W7CAA9)
  (6S)-5-methyl-5,6,7,8-tetrahydrofolate + NAD(+) = (6R)-5,10-methylene-5,6,7,8-tetrahydrofolate + NADH + H(+) [RHEA:19821]
Member: formate--tetrahydrofolate ligase (EC 6.3.4.3). Genes: fhs (B5V02_03380, A0A2W7C847)
  (6S)-5,6,7,8-tetrahydrofolate + formate + ATP = (6R)-10-formyltetrahydrofolate + ADP + phosphate [RHEA:20221]
Member: methylenetetrahydrofolate dehydrogenase (NADP(+)) (EC 1.5.1.5); methenyltetrahydrofolate cyclohydrolase (EC 3.5.4.9). Genes: folD (B5V02_17640, A0A2W7C274)
  (6R)-5,10-methylene-5,6,7,8-tetrahydrofolate + NADP(+) = (6R)-5,10-methenyltetrahydrofolate + NADPH [RHEA:22812]
  (6R)-5,10-methenyltetrahydrofolate + H2O = (6R)-10-formyltetrahydrofolate + H(+) [RHEA:23700]
Member: methenyltetrahydrofolate cyclohydrolase (EC 3.5.4.9); methylenetetrahydrofolate dehydrogenase (NADP(+)) (EC 1.5.1.5). Genes: folD (B5V02_24705, A0A2W7BYZ5), folD (B5V02_30835, A0A2W7CE34)
  (6R)-5,10-methenyltetrahydrofolate + H2O = (6R)-10-formyltetrahydrofolate + H(+) [RHEA:23700]
  (6R)-5,10-methylene-5,6,7,8-tetrahydrofolate + NADP(+) = (6R)-5,10-methenyltetrahydrofolate + NADPH [RHEA:22812]

Pathway: tetrahydrofolate interconversion (one-carbon metabolism) in Mesorhizobium kowhaii.
